UMP biosynthesis via salvage pathway in Panstrongylus megistus

Class: Pyrimidine metabolism. Proteins placed by automatic annotation (unreviewed entries).

Sub-pathway: UMP from uridine
Step 1 of 1: uridine/cytidine kinase (EC 2.7.1.48). Genes: A0A069DRG0, A0A069DVN4
  cytidine + ATP = CMP + ADP + H(+) [RHEA:24674]
  uridine + ATP = UMP + ADP + H(+) [RHEA:16825]
